UDP-alpha-D-xylose biosynthesis in Lupinus albus

Class: Nucleotide-sugar biosynthesis. Proteins placed by automatic annotation (unreviewed entries).

Sub-pathway: UDP-alpha-D-xylose from UDP-alpha-D-glucuronate
Step 1 of 1: UDP-glucuronate decarboxylase (EC 4.1.1.35). Genes: Lalb_Chr19g0137741 (A0A6A4NHR6), Lalb_Chr07g0177801 (A0A6A4Q8C4), Lalb_Chr24g0394221 (A0A6A5LE82), Lalb_Chr03g0026771 (A0A6A5PHQ4), Lalb_Chr01g0003751 (A0A6A5PP89)
  UDP-alpha-D-glucuronate + H(+) = UDP-alpha-D-xylose + CO2 [RHEA:23916]

Not placed at a step:
Other members. Genes: Lalb_Chr20g0113101 (A0A6A4NP02), Lalb_Chr19g0137731 (A0A6A4NR96), Lalb_Chr18g0046971 (A0A6A4NSU4), Lalb_Chr20g0113091 (A0A6A4NUF7), Lalb_Chr18g0051581 (A0A6A4NYH0), Lalb_Chr18g0046991 (A0A6A4P584), Lalb_Chr15g0083441 (A0A6A4PDP8), Lalb_Chr06g0163531 (A0A6A4QDH3), Lalb_Chr06g0171111 (A0A6A4QEK8), Lalb_Chr02g0153291 (A0A6A4QX70), Lalb_Chr02g0143281 (A0A6A4QXU1), Lalb_Chr02g0143271 (A0A6A4QZ47), Lalb_Chr02g0153301 (A0A6A4R222), Lalb_Chr01g0019141 (A0A6A4R778), Lalb_Chr01g0019151 (A0A6A4R7H9)
